A KEGG organism pathway
Organism: Chryseobacterium balustinum (Prokaryotes > Bacteria > Bacteroidota > Chryseobacterium)
Derived from the reference map by orthology, which does not show that the pathway is active here.
Only part of this genome's gene assignments is listed here.

[Reactions]
UDP-alpha-D-galactose <=> UDP-glucose. UDP-glucose <=> UDP-alpha-D-galactose (R00291, EC 5.1.3.2). Catalysed by UDP-glucose 4-epimerase: galE (EB354_09900).
D-Tagatose 6-phosphate <=> D-Tagatose 1,6-bisphosphate. D-Tagatose 6-phosphate + ATP <=> D-Tagatose 1,6-bisphosphate + ADP (R03236, EC 2.7.1.11). Catalysed by 6-phosphofructokinase 1: pfkA (EB354_16220).
D-Tagatose 6-phosphate <=> D-Tagatose 1,6-bisphosphate. CTP + D-Tagatose 6-phosphate <=> CDP + D-Tagatose 1,6-bisphosphate (R03237, EC 2.7.1.11). Catalysed by 6-phosphofructokinase 1: pfkA.
D-Tagatose 6-phosphate <=> D-Tagatose 1,6-bisphosphate. UTP + D-Tagatose 6-phosphate <=> UDP + D-Tagatose 1,6-bisphosphate (R03238, EC 2.7.1.11). Catalysed by 6-phosphofructokinase 1: pfkA.
D-Tagatose 6-phosphate <=> D-Tagatose 1,6-bisphosphate. ITP + D-Tagatose 6-phosphate <=> IDP + D-Tagatose 1,6-bisphosphate (R03239, EC 2.7.1.11). Catalysed by 6-phosphofructokinase 1: pfkA.
alpha-D-Glucose <=> alpha-D-Glucose 6-phosphate. ATP + alpha-D-Glucose <=> ADP + alpha-D-Glucose 6-phosphate (R01786, EC 2.7.1.2). Catalysed by glucokinase: EB354_13740; glucokinase: EB354_20565.
D-Glucose 1-phosphate <=> alpha-D-Glucose 6-phosphate (R00959, EC 5.4.2.2). Catalysed by phosphoglucomutase: EB354_07410.

This pathway is Galactose metabolism - Chryseobacterium balustinum.
KEGG pathway cbp00052
Class: Metabolism > Carbohydrate metabolism
